Thiamine diphosphate biosynthesis in Pseudomonas floridensis

Class: Cofactor biosynthesis. Proteins placed by automatic annotation (unreviewed entries).

Sub-pathway: thiamine phosphate from 4-amino-2-methyl-5-diphosphomethylpyrimidine and 4-methyl-5-(2-phosphoethyl)-thiazole
Step 1 of 1: thiamine phosphate synthase (EC 2.5.1.3). Genes: thiE (BZK31_24955, A0A1X0MZW6)
  4-methyl-5-(2-phosphooxyethyl)-thiazole + 4-amino-2-methyl-5-(diphosphooxymethyl)pyrimidine + H(+) = thiamine phosphate + diphosphate [RHEA:22328]
  2-(2-carboxy-4-methylthiazol-5-yl)ethyl phosphate + 4-amino-2-methyl-5-(diphosphooxymethyl)pyrimidine + 2 H(+) = thiamine phosphate + CO2 + diphosphate [RHEA:47848]
  2-[(2R,5Z)-2-carboxy-4-methylthiazol-5(2H)-ylidene]ethyl phosphate + 4-amino-2-methyl-5-(diphosphooxymethyl)pyrimidine + 2 H(+) = thiamine phosphate + CO2 + diphosphate [RHEA:47844]

Sub-pathway: thiamine diphosphate from thiamine phosphate
Step 1 of 1: thiamine-phosphate kinase (EC 2.7.4.16). Genes: thiL (BZK31_08960, A0A1X0N8S8)
  thiamine phosphate + ATP = thiamine diphosphate + ADP [RHEA:15913]

Not placed at a step:
Member: tRNA uracil 4-sulfurtransferase (EC 2.8.1.4). Genes: thiI (BZK31_10225, A0A1X0N762)
  [ThiI sulfur-carrier protein]-S-sulfanyl-L-cysteine + a uridine in tRNA + 2 reduced [2Fe-2S]-[ferredoxin] + ATP + H(+) = [ThiI sulfur-carrier protein]-L-cysteine + a 4-thiouridine in tRNA + 2 oxidized [2Fe-2S]-[ferredoxin] + AMP + diphosphate [RHEA:24176]
  [ThiS sulfur-carrier protein]-C-terminal Gly-Gly-AMP + S-sulfanyl-L-cysteinyl-[cysteine desulfurase] + AH2 = [ThiS sulfur-carrier protein]-C-terminal-Gly-aminoethanethioate + L-cysteinyl-[cysteine desulfurase] + A + AMP + 2 H(+) [RHEA:43340]
Member: phosphomethylpyrimidine synthase (EC 4.1.99.17). Genes: thiC (BZK31_17030, A0A1X0N5B6)
  5-amino-1-(5-phospho-beta-D-ribosyl)imidazole + S-adenosyl-L-methionine = 4-amino-2-methyl-5-(phosphooxymethyl)pyrimidine + CO + 5'-deoxyadenosine + formate + L-methionine + 3 H(+) [RHEA:24840]
Member: thiazole synthase (EC 2.8.1.10). Genes: thiG (BZK31_08395, A0A1X0N9U9)
  [ThiS sulfur-carrier protein]-C-terminal-Gly-aminoethanethioate + 2-iminoacetate + 1-deoxy-D-xylulose 5-phosphate = [ThiS sulfur-carrier protein]-C-terminal Gly-Gly + 2-[(2R,5Z)-2-carboxy-4-methylthiazol-5(2H)-ylidene]ethyl phosphate + 2 H2O + H(+) [RHEA:26297]
Other members. Genes: BZK31_24960 (A0A1X0N101), BZK31_03000 (A0A1X0NBC3)
